Organism: Cucumis sativus
Source: MapMan bin assignment (MapMan store resource 536)

Glycosyltransferase (2):
csav3_7g026310 csav3_4g009790

Methyltransferase (1):
csav3_3g047550

Fucosyl transferase (3):
csav3_4g028450, csav3_5g028410, csav3_5g040420

Fucosyl transferase (3):
csav3_6g001600 csav3_3g034250 csav3_2g001160

Regulatory protein (4):
csav3_1g039220, csav3_2g003420, csav3_2g034690, csav3_7g003420

MapMan bin: Cell wall organisation > pectin > modification and degradation > pectin-dependent cell adhesion
Identifier: 21.3.5.5
Parent bin: Cell wall organisation > pectin > modification and degradation
Child terms with annotated genes: Cell wall organisation > pectin > modification and degradation > pectin-dependent cell adhesion > glycosyltransferase (QUA1) (2); Cell wall organisation > pectin > modification and degradation > pectin-dependent cell adhesion > pectin methyltransferase (QUA2) (1); Cell wall organisation > pectin > modification and degradation > pectin-dependent cell adhesion > fucosyl transferase (ESMD) (3); Cell wall organisation > pectin > modification and degradation > pectin-dependent cell adhesion > fucosyl transferase (FRB) (3); Cell wall organisation > pectin > modification and degradation > pectin-dependent cell adhesion > regulatory protein (ELMO) (4)
